Organism: Helianthus annuus
Source: MapMan bin assignment (PLAZA 5.0)

Core components (6):
HanXRQChr01g0022981 HanXRQChr03g0090991 HanXRQChr08g0225461 HanXRQChr11g0342461 HanXRQChr15g0490951 HanXRQChr17g0561551

Components (23):
HanXRQChr06g0165831, HanXRQChr10g0300841, HanXRQChr08g0207631, HanXRQChr15g0490111, HanXRQChr17g0564051, HanXRQChr10g0300791, HanXRQChr08g0207621, HanXRQChr02g0055711, HanXRQChr13g0404851, HanXRQChr01g0016091, HanXRQChr10g0300831, HanXRQChr12g0372541, HanXRQChr12g0355101, HanXRQChr11g0338781, HanXRQChr01g0027201, HanXRQChr17g0547431, HanXRQChr16g0500491, HanXRQChr07g0191081, HanXRQChr04g0098951, HanXRQChr11g0351191, HanXRQChr03g0092051, HanXRQChr14g0439891, HanXRQChr05g0128751

Recruitment to (2):
HanXRQChr03g0082341 HanXRQChr08g0231401

MapMan bin: RNA processing > pre-mRNA splicing > spliceosome-associated non-snRNP MOS4-associated complex (MAC)
Identifier: 16.2.5
Parent bin: RNA processing > pre-mRNA splicing
Child terms with annotated genes: RNA processing > pre-mRNA splicing > spliceosome-associated non-snRNP MOS4-associated complex (MAC) > core components (6); RNA processing > pre-mRNA splicing > spliceosome-associated non-snRNP MOS4-associated complex (MAC) > associated components (23); RNA processing > pre-mRNA splicing > spliceosome-associated non-snRNP MOS4-associated complex (MAC) > recruitment to spliceosome (2)
